Organism: Chara braunii
Source: MapMan bin assignment (PLAZA 5.0)

Biosynthesis (1):
CBR_g81586

Perception and signal transduction (9):
CBR_g12383, CBR_g30137, CBR_g18639, CBR_g6607, CBR_g8463, CBR_g57605, CBR_g20395, CBR_g8969, CBR_g17647

MapMan bin: Phytohormone action > ethylene
Identifier: 11.5
Parent bin: Phytohormone action
Child terms with annotated genes: Phytohormone action > ethylene > biosynthesis (1); Phytohormone action > ethylene > perception and signal transduction (9)
